Organism: Punica granatum
Source: MapMan bin assignment (PLAZA 5.0)

Genes assigned to this bin (1):
- PGR119G1947

MapMan bin: Protein biosynthesis > ribosome biogenesis > large ribosomal subunit (LSU) > LSU processome > 60S ribosomal subunit cytoplasmic maturation > ribosome assembly factor (eIF6)
Identifier: 17.1.2.2.3.8
Parent bin: Protein biosynthesis > ribosome biogenesis > large ribosomal subunit (LSU) > LSU processome > 60S ribosomal subunit cytoplasmic maturation
